MapMan bin: Protein biosynthesis > ribosome biogenesis > rRNA biosynthesis > post-transcriptional rRNA modification > methylation > C/D small nucleolar ribonucleoprotein (snoRNP) rRNA methylation complex > snoRNP scaffold component Nop58
Species: Saccharum spontaneum
Database: MapMan bin assignment (PLAZA 5.0)
Identifier: 17.1.1.2.1.5.3
Parent bin: Protein biosynthesis > ribosome biogenesis > rRNA biosynthesis > post-transcriptional rRNA modification > methylation > C/D small nucleolar ribonucleoprotein (snoRNP) rRNA methylation complex

Genes assigned to this bin (9):
Sspon.03G0000280-1A, Sspon.03G0000280-3C, Sspon.03G0000280-1P, Sspon.03G0000280-2B, Sspon.01G0009770-2B, Sspon.01G0009770-1A, Sspon.03G0000280-4D, Sspon.03G0000280-2P, Sspon.01G0009770-3D
